Butanoate metabolism in Sphingobacterium psychroaquaticum DSM 22418
Subsystem of EMBL GEMs Sphingobacterium psychroaquaticum DSM 22418, a genome-scale metabolic model of Sphingobacterium psychroaquaticum DSM 22418. It holds 3 reactions and 3 genes.
The model file names no subsystems; reactions are grouped by the subsystem or pathway that their identifiers have in BiGG, VMH, KEGG or MetaCyc, so a group may be only a fragment of its pathway.

1. Acetoin dehydrogenase, EC 1.1.1.303
   NAD+ + R Acetoin -> H+ + NADH + Diacetyl  (cytosol)
   Genes: WP_085472436.1

2. Acetoin dehydrogenase
   NADP+ + R Acetoin -> H+ + NADPH + Diacetyl  (cytosol)
   Genes: WP_085472436.1

3. HCO3 equilibration reaction, EC 4.2.1.1
   CO2 + H2O <-> H+ + Bicarbonate  (cytosol)
   Genes: WP_085472397.1 or WP_085472398.1 (can also be spontaneous)

Genes: WP_085472436.1, WP_085472397.1, WP_085472398.1